EMBL GEMs Flagellimonas eckloniae DOKDO 007: TCA cycle
Organism: Flagellimonas eckloniae DOKDO 007
3 reactions and 4 genes.
The model file names no subsystems; reactions are grouped by the subsystem or pathway that their identifiers have in BiGG, VMH, KEGG or MetaCyc, so a group may be only a fragment of its pathway.

reaction | equation | compartment | EC | gene rule | PMID
Pyruvate carboxylase | ATP + Bicarbonate + Pyruvate => ADP + H+ + Oxaloacetate + Phosphate | cytosol | 6.4.1.1 | WP_055393452.1 | -
Pyruvate dehydrogenase (dihydrolipoamide dehydrogenase) reversible | NAD+ + Dihydrolipoamide => H+ + NADH + Lipoamide | cytosol | 1.8.1.4 | WP_055392511.1 or WP_055393237.1 | -
Oxoglutarate dehydrogenase (lipoamide) | 2-Oxoglutarate + H+ + Lipoamide <=> CO2 + S Succinyldihydrolipoamide | cytosol | 1.2.4.2 | WP_055394520.1 | -

Genes: WP_055394520.1, WP_055393452.1, WP_055392511.1, WP_055393237.1